Organism: Tarenaya hassleriana
Source: PlantRegMap
Method: promoter motif matches that lie in conserved elements or pass the FunTFBS conservation filter

Targets with a functional binding site (FunTFBS) (31):
LOC104798365, LOC104799540, LOC104799847, LOC104799848, LOC104802624, LOC104802694, LOC104803026, LOC104803125, LOC104803748, LOC104804852, LOC104807012, LOC104807254, LOC104807786, LOC104807843, LOC104808048, LOC104808296, LOC104809166, LOC104809304, LOC104809452, LOC104811490, LOC104813235, LOC104814562, LOC104815255, LOC104817998, LOC104821721,
LOC104822637, LOC104823295, LOC104824511, LOC104824512, LOC104824869, LOC104826218

Targets with a motif in a conserved element (230):
LOC104813126, LOC104804936, LOC104803328, LOC104799672, LOC104826492, LOC104814852, TRNAE-CUC, LOC104798411, LOC104812486, LOC104825923, LOC104801700, LOC104800024, LOC104827684, LOC104803292, LOC104814921, LOC104824057, LOC104818450, LOC104811022, LOC104825168, LOC104810028, LOC104800918, LOC104799612, LOC104810607, LOC104814011, LOC104805952,
LOC104800607, TRNAE-UUC, LOC104818193, LOC104811838, LOC104825629, LOC104823521, LOC104827155, LOC104818709, LOC104823829, LOC104825218, LOC104822055, LOC104816803, LOC104826293, LOC104804614, LOC104812718, LOC104812547, LOC104822903, LOC104827206, LOC104805263, LOC104799526, LOC104800793, LOC104811780, LOC104807407, LOC104819709, LOC104816682,
LOC104802959, LOC104808842, LOC104806540, LOC104805321, LOC104826710, LOC104807548, LOC104820189, LOC104811874, LOC104821775, LOC104807925, LOC104825489, LOC104798805, LOC104806948, LOC104822462, LOC104812112, LOC104801476, LOC104813802, LOC104823003, LOC104810403, LOC104809929, LOC104801512, LOC104818493, LOC104820951, LOC104816421, LOC104820029,
LOC104825818, LOC104819994, LOC104820922, LOC104814458, LOC104798426, LOC104810508, LOC104809843, LOC104807341, LOC104818523, LOC104814963, LOC104807451, LOC104807890, LOC104809278, LOC104823977, LOC104815159, LOC104799393, LOC104824533, LOC104819286, LOC104807022, LOC104804968, LOC104812459, LOC104821293, LOC104805206, LOC104805692, TRNAT-UGU,
LOC104818313, TRNAP-AGG, LOC104821958, LOC104819365, LOC104823967, LOC104815384, LOC104825534, LOC104804279, LOC104823303, LOC104798950, LOC104820209, LOC104816482, LOC104798673, LOC104801087, LOC104819136, LOC104803557, LOC104812848, LOC104805316, LOC104825566, LOC104819346, LOC104809256, LOC104810978, LOC104802497, LOC104798404, LOC104813862,
LOC104821096, LOC104814980, LOC104821311, LOC104805407, LOC104819019, LOC104802412, LOC104812878, LOC104827722, LOC104801269, LOC104816387, LOC104800479, LOC104806143, LOC104808074, LOC104801766, LOC104814743, LOC104808841, LOC104822401, LOC104810428, LOC104817378, LOC104801673, LOC104809830, LOC104813969, LOC104820926, LOC104808606, LOC104814268,
LOC104827702, LOC104810825, LOC104805882, LOC104809471, LOC104805984, LOC104804519, LOC104815268, LOC104804140, LOC104800819, LOC104811928, LOC104824620, LOC104818112, LOC104819876, LOC104813730, LOC104798686, LOC104802081, LOC104821106, LOC104825176, LOC104821942, LOC104819340, LOC104805648, LOC104818275, LOC104799251, LOC104819101, LOC104814966,
LOC104802307, LOC104817524, LOC104807595, LOC104810738, LOC104818841, LOC104823047, LOC104812765, LOC104816038, LOC104825595, LOC104803631, LOC104817394, LOC104799706, TRNAD-GUC, LOC104814608, LOC104816091, LOC104806299, LOC104812342, LOC104812649, LOC104810982, LOC104812017, LOC104812844, LOC104810109, LOC104804272, LOC104825288, LOC104814475,
LOC104820920, LOC104805951, LOC104802372, LOC104820555, LOC104823172, LOC104818156, LOC104801925, LOC104827358, LOC104805216, LOC104814867, LOC104813846, TRNAN-GUU, LOC104824236, LOC104801296, LOC104801939, LOC104812647, LOC104826294, LOC104813826, LOC104815439, LOC104819255, LOC104814557, LOC104798912, LOC104825060, LOC104811712, LOC104798880,
LOC104814090, LOC104812573, LOC104812873, LOC104809318, LOC104805345

Regulon: LOC104808320 targets
Product: transcription factor MYB35
